IMP biosynthesis via de novo pathway in Nesterenkonia sphaerica

Class: Purine metabolism. Proteins placed by automatic annotation (unreviewed entries).

Sub-pathway: IMP from 5-formamido-1-(5-phospho-D-ribosyl)imidazole-4-carboxamide
Step 1 of 1: IMP cyclohydrolase (EC 3.5.4.10); phosphoribosylaminoimidazolecarboxamide formyltransferase (EC 2.1.2.3). Genes: purH (FEF27_06655, A0A5R9AGA3)
  IMP + H2O = 5-formamido-1-(5-phospho-D-ribosyl)imidazole-4-carboxamide [RHEA:18445]
  (6R)-10-formyltetrahydrofolate + 5-amino-1-(5-phospho-beta-D-ribosyl)imidazole-4-carboxamide = 5-formamido-1-(5-phospho-D-ribosyl)imidazole-4-carboxamide + (6S)-5,6,7,8-tetrahydrofolate [RHEA:22192]

Sub-pathway: N(1)-(5-phospho-D-ribosyl)glycinamide from 5-phospho-alpha-D-ribose 1-diphosphate
Step 1 of 2: amidophosphoribosyltransferase (EC 2.4.2.14). Genes: purF (FEF27_10780, A0A5R9A397)
  5-phospho-beta-D-ribosylamine + L-glutamate + diphosphate = 5-phospho-alpha-D-ribose 1-diphosphate + L-glutamine + H2O [RHEA:14905]
Step 2 of 2: phosphoribosylamine--glycine ligase (EC 6.3.4.13). Genes: purD (FEF27_10800, A0A5R9A5L5)
  5-phospho-beta-D-ribosylamine + glycine + ATP = N(1)-(5-phospho-beta-D-ribosyl)glycinamide + ADP + phosphate + H(+) [RHEA:17453]

Sub-pathway: N(2)-formyl-N(1)-(5-phospho-D-ribosyl)glycinamide from N(1)-(5-phospho-D-ribosyl)glycinamide (10-formyl THF route)
Step 1 of 1: phosphoribosylglycinamide formyltransferase 1 (EC 2.1.2.2). Genes: purN (FEF27_10100, A0A5R9A5Y0)
  N(1)-(5-phospho-beta-D-ribosyl)glycinamide + (6R)-10-formyltetrahydrofolate = N(2)-formyl-N(1)-(5-phospho-beta-D-ribosyl)glycinamide + (6S)-5,6,7,8-tetrahydrofolate + H(+) [RHEA:15053]

Sub-pathway: 5-amino-1-(5-phospho-D-ribosyl)imidazole from N(2)-formyl-N(1)-(5-phospho-D-ribosyl)glycinamide
Step 1 of 2: phosphoribosylformylglycinamidine synthase (EC 6.3.5.3). Genes: purL (FEF27_03535, A0A5R9AJH2), purS (FEF27_03525, A0A5R9AM98)
  N(2)-formyl-N(1)-(5-phospho-beta-D-ribosyl)glycinamide + L-glutamine + ATP + H2O = 2-formamido-N(1)-(5-O-phospho-beta-D-ribosyl)acetamidine + L-glutamate + ADP + phosphate + H(+) [RHEA:17129]
Step 1 of 2: phosphoribosylformylglycinamidine synthase (EC 6.3.5.3); glutaminase (EC 3.5.1.2). Genes: purQ (FEF27_03530, A0A5R9AK21)
  N(2)-formyl-N(1)-(5-phospho-beta-D-ribosyl)glycinamide + L-glutamine + ATP + H2O = 2-formamido-N(1)-(5-O-phospho-beta-D-ribosyl)acetamidine + L-glutamate + ADP + phosphate + H(+) [RHEA:17129]
  L-glutamine + H2O = L-glutamate + NH4(+) [RHEA:15889]
Step 2 of 2: phosphoribosylformylglycinamidine cyclo-ligase (EC 6.3.3.1). Genes: purM (FEF27_10775, A0A5R9A326)
  2-formamido-N(1)-(5-O-phospho-beta-D-ribosyl)acetamidine + ATP = 5-amino-1-(5-phospho-beta-D-ribosyl)imidazole + ADP + phosphate + H(+) [RHEA:23032]

Sub-pathway: 5-amino-1-(5-phospho-D-ribosyl)imidazole-4-carboxylate from 5-amino-1-(5-phospho-D-ribosyl)imidazole (N5-CAIR route)
Step 1 of 2: 5-(carboxyamino)imidazole ribonucleotide synthase (EC 6.3.4.18). Genes: purK (FEF27_06255, A0A5R9AGH9)
  5-amino-1-(5-phospho-beta-D-ribosyl)imidazole + hydrogencarbonate + ATP = 5-carboxyamino-1-(5-phospho-D-ribosyl)imidazole + ADP + phosphate + 2 H(+) [RHEA:19317]
Step 2 of 2: 5-(carboxyamino)imidazole ribonucleotide mutase (EC 5.4.99.18). Genes: purE (FEF27_06250, A0A5R9AE21)
  5-carboxyamino-1-(5-phospho-D-ribosyl)imidazole + H(+) = 5-amino-1-(5-phospho-D-ribosyl)imidazole-4-carboxylate [RHEA:13193]

Sub-pathway: 5-amino-1-(5-phospho-D-ribosyl)imidazole-4-carboxamide from 5-amino-1-(5-phospho-D-ribosyl)imidazole-4-carboxylate
Step 1 of 2: phosphoribosylaminoimidazolesuccinocarboxamide synthase (EC 6.3.2.6). Genes: purC (FEF27_10805, A0A5R9A5A0)
  5-amino-1-(5-phospho-D-ribosyl)imidazole-4-carboxylate + L-aspartate + ATP = (2S)-2-[5-amino-1-(5-phospho-beta-D-ribosyl)imidazole-4-carboxamido]succinate + ADP + phosphate + 2 H(+) [RHEA:22628]

Sub-pathway: formate from 10-formyl-5,6,7,8-tetrahydrofolate
Step 1 of 1: formyltetrahydrofolate deformylase (EC 3.5.1.10). Genes: purU (FEF27_07275, A0A5R9AAK7), purU (FEF27_05720, A0A5R9AF31)
  (6R)-10-formyltetrahydrofolate + H2O = (6S)-5,6,7,8-tetrahydrofolate + formate + H(+) [RHEA:19833]
